Organism: Chlorocebus sabaeus
Source: Rat Genome Database Pathway Ontology annotations
Evidence codes: ISO sequence orthology

Genes annotated directly: ISO from SMPDB (17):
DBH, COMT, PNMT, HAAO, AOC1, FAH, ALDH3A1, DDC, HGD, MAOA, DCT, TYR, TAT, MIF, HPD, GSTZ1, GOT1

Pathway: alkaptonuria pathway
An autosomal recessive condition resulting from alterations in the metabolism of phenylalanine and tyrosine.
Identifier: PW:0002277
Synonyms: alkaptonuria disease pathway
Parent terms: is a inborn error of amino acid metabolism pathway
